Organism: Halorubrum saccharovorum DSM 1137. Proteins placed by automatic annotation (unreviewed entries).

Sub-pathway: CO(2) and NH(3) from urea (urease route)
Step 1 of 1: urease (EC 3.5.1.5). Genes: ureC (C471_04665, M0E3C2), ureB (C471_04670, M0E3D7), ureA (C471_04660, M0E7F7)
  urea + 2 H2O + H(+) = hydrogencarbonate + 2 NH4(+) [RHEA:20557]

Pathway: urea degradation (nitrogen metabolism) in Halorubrum saccharovorum DSM 1137.
